One subsystem of AGORA2 Bacteroides thetaiotaomicron ERR2221312, a genome-scale metabolic model of Bacteroides thetaiotaomicron ERR2221312, version 2.01: 9 reactions and 7 genes.

1. DCMP Deaminase, EC 3.5.4.12
   dCMP + Water + proton <=> dUMP + Ammonium  (cytosol)
   Genes: ERR2221312.contigs.RAST.CDS.890

2. 5-Nucleotidase (dUMP), EC 3.1.3.5, 3.1.3.89
   dUMP + Water => Deoxyuridine + hydrogenphosphate  (cytosol)
   Genes: (ERR2221312.contigs.RAST.CDS.1782 or ERR2221312.contigs.RAST.CDS.1781 or ERR2221312.contigs.RAST.CDS.1694) or ERR2221312.contigs.RAST.CDS.3537

3. DUTP Diphosphatase, EC 3.6.1.-, 3.6.1.23, 3.6.1.9
   dUTP + Water => dUMP + proton + Diphosphate  (cytosol)
   Genes: ERR2221312.contigs.RAST.CDS.1242

4. 5-Nucleotidase (UMP), EC 3.1.3.5
   Water + UMP => hydrogenphosphate + Uridine  (cytosol)
   Genes: ERR2221312.contigs.RAST.CDS.1782 or ERR2221312.contigs.RAST.CDS.1694 or ERR2221312.contigs.RAST.CDS.1781

5. 5-Nucleotidase (dCMP), EC 3.1.3.5, 3.1.3.89
   dCMP + Water => Deoxycytidine + hydrogenphosphate  (cytosol)
   Genes: ERR2221312.contigs.RAST.CDS.1781 or ERR2221312.contigs.RAST.CDS.1694 or ERR2221312.contigs.RAST.CDS.1782

6. Deoxycytidine Deaminase, EC 3.5.4.5
   Deoxycytidine + Water + proton => Deoxyuridine + Ammonium  (cytosol)
   Genes: ERR2221312.contigs.RAST.CDS.2714

7. 5-Nucleotidase (CMP), EC 3.1.3.5, 3.1.3.91
   CMP + Water => Cytidine + hydrogenphosphate  (cytosol)
   Genes: ERR2221312.contigs.RAST.CDS.1782 or ERR2221312.contigs.RAST.CDS.1694 or ERR2221312.contigs.RAST.CDS.1781

8. Cytidine Deaminase, EC 3.5.4.5
   Cytidine + Water + proton => Ammonium + Uridine  (cytosol)
   Genes: ERR2221312.contigs.RAST.CDS.2714

9. 5-Nucleotidase (dTMP), EC 3.1.3.35, 3.1.3.5, 3.1.3.89
   dTMP + Water => hydrogenphosphate + Thymidine  (cytosol)
   Genes: ERR2221312.contigs.RAST.CDS.1782 or ERR2221312.contigs.RAST.CDS.1694 or ERR2221312.contigs.RAST.CDS.1781

Subsystem: Pyrimidine catabolism